Organism: Triticum turgidum
Source: MapMan bin assignment (PLAZA 5.0)

Genes assigned to this bin (7):
TRITD4Av1G180860 TRITD3Av1G233870 TRITD1Av1G039670 TRITD1Bv1G052130 TRITD4Bv1G023990 TRITD4Bv1G024040 TRITD3Bv1G222700

MapMan bin: RNA biosynthesis > RNA polymerase III-dependent transcription > TFIIIf transcription factor heterodimer > large subunit
Identifier: 15.4.6.2
Parent bin: RNA biosynthesis > RNA polymerase III-dependent transcription > TFIIIf transcription factor heterodimer
